Tetrahydrobiopterin biosynthesis in Medioppia subpectinata

Class: Cofactor biosynthesis. Proteins placed by automatic annotation (unreviewed entries).

Other members. Genes: OSB1V03_LOCUS5329 (A0A7R9PYE5)
